Organism: Amphibalanus amphitrite. Proteins placed by automatic annotation (unreviewed entries).

Sub-pathway: UMP from uridine
Step 1 of 1: uridine/cytidine kinase (EC 2.7.1.48). Genes: uck2b_0 (FJT64_017685, A0A6A4XAT9)
  uridine + ATP = UMP + ADP + H(+) [RHEA:16825]
  cytidine + ATP = CMP + ADP + H(+) [RHEA:24674]

Pathway: UMP biosynthesis via salvage pathway (pyrimidine metabolism) in Amphibalanus amphitrite.
